93222.14 (emmamglass/ProbioticsAndWomensHealth): Carotenoid biosynthesis
Organism: Pandoraea sputorum
3 reactions and 3 genes.
The model file names no subsystems; reactions are grouped by the subsystem or pathway that their identifiers have in BiGG, VMH, KEGG or MetaCyc, so a group may be only a fragment of its pathway.
Gene identifiers with a prefix, such as pspu:NA29_14290, appear to be sequence matches in KEGG and can belong to other species.

- 2 Geranylgeranyl diphosphate -> PPi + H+ + Prephytoene diphosphate in the cytosol. Prephytoene-Diphosphate Synthase (EC 2.5.1.32, 2.5.1.99), encoded by pspu:NA29_14290 or slt:Slit_1436 or azo:azo1883.
- Prephytoene diphosphate <-> 15-cis-Phytoene + PPi + H+ in the cytosol. Prephytoene-Diphosphate Synthase (EC 2.5.1.32), encoded by pspu:NA29_14290 or slt:Slit_1436 or azo:azo1883.
- Prephytoene diphosphate <-> Phytoene + PPi + H+ in the cytosol. PSase (EC 2.5.1.32), encoded by pspu:NA29_14290 or slt:Slit_1436 or azo:azo1883.

Genes: pspu:NA29_14290, slt:Slit_1436, azo:azo1883